Pathway: Mismatch repair - Mucilaginibacter daejeonensis
KEGG pathway mdj03430
Organism: Mucilaginibacter daejeonensis (Prokaryotes > Bacteria > Bacteroidota > Mucilaginibacter)
The steps and any description are KEGG's general ones. This genome's genes are matched to them by orthology.
Class: Genetic Information Processing > Replication and repair

DNA mismatch repair (MMR) is a highly conserved biological pathway that plays a key role in maintaining genomic stability. MMR corrects DNA mismatches generated during DNA replication, thereby preventing mutations from becoming permanent in dividing cells. MMR also suppresses homologous recombination and was recently shown to play a role in DNA damage signaling. Defects in MMR are associated with genome-wide instability, predisposition to certain types of cancer including HNPCC, resistance to certain chemotherapeutic agents, and abnormalities in meiosis and sterility in mammalian systems. The Escherichia coli MMR pathway has been extensively studied and is well characterized. In E. coli, the mismatch-activated MutS-MutL-ATP complex licenses MutH to incise the nearest unmethylated GATC sequence. UvrD and an exonuclease generate a gap. This gap is filled by pol III and DNA ligase. The GATC sites are then methylated by Dam. Several human MMR proteins have been identified based on their homology to E. coli MMR proteins. These include human homologs of MutS and MutL. Although E. coli MutS and MutL proteins are homodimers, human MutS and MutL homologs are heterodimers. The role of hemimethylated dGATC sites as a signal for strand discrimination is not conserved from E. coli to human. Human MMR is presumed to be nick-directed in vivo, and is thought to discriminate daughter and template strands using a strand-specific nick.

Genes
* mutS (LLH06_12585): DNA mismatch repair protein MutS [K03555]
* LLH06_08145: Smr/MutS family protein [K07456]
* mutL (LLH06_17815): DNA mismatch repair endonuclease MutL [K03572]
* LLH06_11465: UvrD-helicase domain-containing protein [K03657; EC 5.6.2.4]
* recJ (LLH06_00890): single-stranded-DNA-specific exonuclease RecJ [K07462; EC 3.1.-.-]
* LLH06_15895: single-stranded DNA-binding protein [K03111]
* ssb (LLH06_01070): single-stranded DNA-binding protein [K03111]
* dnaE (LLH06_15475): DNA polymerase III subunit alpha [K02337; EC 2.7.7.7]
* dnaN (LLH06_04425): DNA polymerase III subunit beta [K02338; EC 2.7.7.7]
* LLH06_16825: DNA polymerase III subunit gamma/tau [K02343; EC 2.7.7.7]
* holA (LLH06_06845): DNA polymerase III subunit delta [K02340; EC 2.7.7.7]
* LLH06_19785: hypothetical protein [K02341; EC 2.7.7.7]
* LLH06_11620: GIY-YIG nuclease family protein [K02342; EC 2.7.7.7]
* LLH06_07135: DNA polymerase III subunit epsilon [K02342; EC 2.7.7.7]
* ligA (LLH06_17200): NAD-dependent DNA ligase LigA [K01972; EC 6.5.1.2]
